Organism: Sphingomonas pseudosanguinis. Proteins placed by automatic annotation (unreviewed entries).

Sub-pathway: UDP-N-acetyl-alpha-D-glucosamine from N-acetyl-alpha-D-glucosamine 1-phosphate
Step 1 of 1: UDP-N-acetylglucosamine diphosphorylase (EC 2.7.7.23); glucosamine-1-phosphate N-acetyltransferase (EC 2.3.1.157). Genes: glmU (GGR48_001163, A0A7W6A9X2)
  N-acetyl-alpha-D-glucosamine 1-phosphate + UTP + H(+) = UDP-N-acetyl-alpha-D-glucosamine + diphosphate [RHEA:13509]
  alpha-D-glucosamine 1-phosphate + acetyl-CoA = N-acetyl-alpha-D-glucosamine 1-phosphate + CoA + H(+) [RHEA:13725]

Pathway: UDP-N-acetyl-alpha-D-glucosamine biosynthesis (nucleotide-sugar biosynthesis) in Sphingomonas pseudosanguinis.
